Starch and sucrose metabolism - Sphingomonas suaedae
KEGG pathway ssua00500
Organism: Sphingomonas suaedae (Prokaryotes > Bacteria > Alphaproteobacteria > Sphingomonas)
Genes are placed on KEGG's reference pathway by orthology. The organism may not use every step.
Class: Metabolism > Carbohydrate metabolism

Reactions:
D-Glucose 1-phosphate => UDP-glucose. UTP + D-Glucose 1-phosphate <=> Diphosphate + UDP-glucose (R00289, EC 2.7.7.9). Catalysed by UTP--glucose-1-phosphate uridylyltransferase: galU (FPZ54_16705).
D-Glucose => D-Glucose 6-phosphate. ATP + D-Glucose <=> ADP + D-Glucose 6-phosphate (R00299, EC 2.7.1.2). Catalysed by glucokinase: glk (FPZ54_04055).
alpha,alpha-Trehalose => D-Glucose. alpha,alpha-Trehalose + H2O <=> 2 D-Glucose (R00010, EC 3.2.1.28). Catalysed by alpha,alpha-trehalase: treF (FPZ54_06605).
D-Glucose 6-phosphate <=> D-Fructose 6-phosphate (R00771, EC 5.3.1.9). Catalysed by glucose-6-phosphate isomerase: FPZ54_12970.
UDP-glucose + D-Glucose 6-phosphate => alpha,alpha'-Trehalose 6-phosphate. UDP-glucose + alpha-D-Glucose 6-phosphate <=> UDP + alpha,alpha'-Trehalose 6-phosphate (R02737, EC 2.4.1.15). Catalysed by trehalose 6-phosphate synthase: otsA (FPZ54_09440).
alpha,alpha'-Trehalose 6-phosphate => alpha,alpha-Trehalose. alpha,alpha'-Trehalose 6-phosphate + H2O <=> alpha,alpha-Trehalose + Orthophosphate (R02778, EC 3.1.3.12). Catalysed by trehalose 6-phosphate phosphatase: otsB (FPZ54_09450).
Cellobiose => D-Glucose. Cellobiose + H2O <=> 2 D-Glucose (R00306, EC 3.2.1.21). Catalysed by beta-glucosidase: FPZ54_00200, FPZ54_09200, FPZ54_11710, FPZ54_11770, FPZ54_11775, FPZ54_15495, FPZ54_18500.
Cellulose => Cellodextrin. Cellulose + H2O <=> Cellulose + Cellodextrin (R11307, EC 3.2.1.4). Catalysed by endoglucanase: FPZ54_00260, FPZ54_11695.
Cellodextrin => Cellobiose + D-Glucose. Cellodextrin + (n-2) H2O <=> (n-2) D-Glucose + Cellobiose (R02887, EC 3.2.1.21). Catalysed by beta-glucosidase: FPZ54_00200, FPZ54_09200, FPZ54_11710, FPZ54_11770, FPZ54_11775, FPZ54_15495, FPZ54_18500.
Cellodextrin <=> Cellobiose (R11308, EC 3.2.1.4). Catalysed by endoglucanase: FPZ54_00260, FPZ54_11695.
Maltose => D-Glucose. Maltose + H2O <=> 2 D-Glucose (R00028, EC 3.2.1.20). Catalysed by alpha-glucosidase: FPZ54_11970, FPZ54_11975.
Sucrose => D-Glucose + D-Fructose. Sucrose + H2O <=> D-Fructose + D-Glucose (R00801, EC 3.2.1.20). Catalysed by alpha-glucosidase: FPZ54_11970, FPZ54_11975.
D-Fructose => D-Fructose 6-phosphate. ATP + D-Fructose <=> ADP + D-Fructose 6-phosphate (R00760, EC 2.7.1.4). Catalysed by fructokinase: FPZ54_02045, FPZ54_19190.
beta-D-Glucoside => D-Glucose. beta-D-Glucoside + H2O <=> D-Glucose + ROH (R03527, EC 3.2.1.21). Catalysed by beta-glucosidase: FPZ54_00200, FPZ54_09200, FPZ54_11710, FPZ54_11770, FPZ54_11775, FPZ54_15495, FPZ54_18500.
